Regulon: Zpz_sc00060.1.g00440.1.sm.mk targets (part 12 of 13)
Species: Zoysia pacifica
Database: PlantRegMap

Genes with the motif in their promoter, continued:
Zpz_sc00160.1.g00020.1.am.mkhc, Zpz_sc00161.1.g00180.1.sm.mkhc, Zpz_sc00466.1.g00320.1.sm.mk, Zpz_sc02400.1.g00140.1.am.mk, Zpz_sc00062.1.g00730.1.sm.mk, Zpz_sc01771.1.g00040.1.sm.mk, Zpz_sc00480.1.g00050.1.am.mk, Zpz_sc01026.1.g00070.1.sm.mkhc, Zpz_sc00817.1.g00270.1.am.mk, Zpz_sc00132.1.g00140.1.am.mk, Zpz_sc01979.1.g00050.1.sm.mk, Zpz_sc00058.1.g00590.1.sm.mk, Zpz_sc10280.1.g00010.1.am.mk, Zpz_sc04328.1.g00010.1.am.mk, Zpz_sc01115.1.g00190.1.sm.mkhc, Zpz_sc03311.1.g00030.1.sm.mkhc, Zpz_sc02570.1.g00040.1.sm.mk, Zpz_sc00865.1.g00100.1.sm.mkhc, Zpz_sc00781.1.g00010.1.am.mk, Zpz_sc00164.1.g00250.1.sm.mk, Zpz_sc00200.1.g00280.1.sm.mkhc, Zpz_sc04712.1.g00030.1.sm.mkhc, Zpz_sc00432.1.g00020.1.sm.mk, Zpz_sc01149.1.g00150.1.sm.mk, Zpz_sc01658.1.g00100.1.am.mk,
Zpz_sc00986.1.g00210.1.sm.mkhc, Zpz_sc00919.1.g00230.1.am.mkhc, Zpz_sc00040.1.g00560.1.sm.mkhc, Zpz_sc05147.1.g00030.1.am.mkhc, Zpz_sc00160.1.g00220.1.sm.mkhc, Zpz_sc00239.1.g00120.1.sm.mk, Zpz_sc00818.1.g00170.1.sm.mkhc, Zpz_sc03202.1.g00020.1.am.mk, Zpz_sc06000.1.g00010.1.am.mk, Zpz_sc00510.1.g00030.1.sm.mkhc, Zpz_sc00777.1.g00030.1.sm.mk, Zpz_sc00377.1.g00150.1.sm.mk, Zpz_sc00992.1.g00170.1.am.mkhc, Zpz_sc02108.1.g00030.1.am.mk, Zpz_sc00316.1.g00310.1.am.mk, Zpz_sc00381.1.g00100.1.am.mk, Zpz_sc00350.1.g00140.1.sm.mkhc, Zpz_sc00780.1.g00210.1.am.mk, Zpz_sc01328.1.g00010.1.am.mk, Zpz_sc04197.1.g00020.1.sm.mkhc, Zpz_sc00531.1.g00200.1.sm.mkhc, Zpz_sc00157.1.g00070.1.sm.mk, Zpz_sc00209.1.g00410.1.sm.mk, Zpz_sc04120.1.g00030.1.am.mkhc, Zpz_sc00877.1.g00070.1.es.mkhc,
Zpz_sc00353.1.g00040.1.am.mk, Zpz_sc00308.1.g00050.1.am.mk, Zpz_sc05744.1.g00010.1.am.mk, Zpz_sc02499.1.g00070.1.am.mk, Zpz_sc00013.1.g01280.1.sm.mk, Zpz_sc01149.1.g00130.1.sm.mk, Zpz_sc05497.1.g00010.1.am.mk, Zpz_sc00106.1.g00280.1.sm.mkhc, Zpz_sc02182.1.g00100.1.sm.mkhc, Zpz_sc00872.1.g00040.1.am.mk, Zpz_sc08713.1.g00020.1.sm.mk, Zpz_sc02676.1.g00070.1.sm.mk, Zpz_sc01094.1.g00110.1.sm.mk, Zpz_sc01327.1.g00050.1.am.mk, Zpz_sc00608.1.g00190.1.am.mk, Zpz_sc02302.1.g00030.1.sm.mkhc, Zpz_sc03506.1.g00040.1.am.mk, Zpz_sc02252.1.g00020.1.sm.mkhc, Zpz_sc02146.1.g00020.1.sm.mkhc, Zpz_sc00080.1.g00270.1.sm.mk, Zpz_sc03765.1.g00030.1.am.mk, Zpz_sc02207.1.g00090.1.sm.mk, Zpz_sc00687.1.g00330.1.sm.mkhc, Zpz_sc00579.1.g00330.1.am.mk, Zpz_sc02844.1.g00070.1.am.mk,
Zpz_sc00520.1.g00200.1.sm.mk, Zpz_sc00301.1.g00330.1.sm.mkhc, Zpz_sc00031.1.g00840.1.am.mk, Zpz_sc00417.1.g00100.1.sm.mkhc, Zpz_sc00410.1.g00080.1.am.mk, Zpz_sc00008.1.g00050.1.sm.mk, Zpz_sc00187.1.g00690.1.sm.mk, Zpz_sc03047.1.g00040.1.sm.mk, Zpz_sc00238.1.g00100.1.sm.mk, Zpz_sc03201.1.g00020.1.am.mk, Zpz_sc00588.1.g00310.1.am.mk, Zpz_sc00013.1.g00570.1.am.mk, Zpz_sc00180.1.g00190.1.sm.mkhc, Zpz_sc02013.1.g00160.1.am.mkhc, Zpz_sc03727.1.g00020.1.sm.mk, Zpz_sc00735.1.g00100.1.am.mk, Zpz_sc03211.1.g00080.1.sm.mkhc, Zpz_sc04041.1.g00060.1.sm.mkhc, Zpz_sc05617.1.g00010.1.am.mk, Zpz_sc01127.1.g00070.1.sm.mk, Zpz_sc01814.1.g00010.1.am.mk, Zpz_sc00040.1.g00330.1.sm.mk, Zpz_sc02012.1.g00020.1.sm.mkhc, Zpz_sc00400.1.g00080.1.sm.mkhc, Zpz_sc00022.1.g00420.1.am.mk,
Zpz_sc03328.1.g00060.1.am.mk, Zpz_sc00894.1.g00180.1.sm.mk, Zpz_sc01148.1.g00130.1.sm.mk, Zpz_sc00175.1.g00270.1.sm.mkhc, Zpz_sc01937.1.g00130.1.sm.mkhc, Zpz_sc01069.1.g00120.1.sm.mk, Zpz_sc00400.1.g00160.1.am.mk, Zpz_sc00633.1.g00200.1.am.mk, Zpz_sc06469.1.g00010.1.am.mk, Zpz_sc00521.1.g00140.1.sm.mk, Zpz_sc00820.1.g00180.1.sm.mkhc, Zpz_sc00338.1.g00350.1.am.mkhc, Zpz_sc01068.1.g00010.1.am.mkhc, Zpz_sc02357.1.g00080.1.sm.mkhc, Zpz_sc00702.1.g00160.1.am.mk, Zpz_sc02555.1.g00030.1.am.mk, Zpz_sc00002.1.g01110.1.am.mk, Zpz_sc00356.1.g00250.1.am.mk, Zpz_sc01916.1.g00100.1.sm.mkhc, Zpz_sc03505.1.g00040.1.sm.mk, Zpz_sc01596.1.g00180.1.am.mk, Zpz_sc00418.1.g00040.1.sm.mkhc, Zpz_sc03246.1.g00050.1.am.mk, Zpz_sc01122.1.g00110.1.sm.mkhc, Zpz_sc04796.1.g00030.1.sm.mkhc,
Zpz_sc02772.1.g00050.1.am.mkhc, Zpz_sc02787.1.g00010.1.sm.mkhc, Zpz_sc00175.1.g00250.1.am.mk, Zpz_sc03828.1.g00020.1.am.mk, Zpz_sc00817.1.g00280.1.sm.mk, Zpz_sc01047.1.g00010.1.sm.mkhc, Zpz_sc00836.1.g00130.1.sm.mkhc, Zpz_sc02440.1.g00130.1.sm.mkhc, Zpz_sc00420.1.g00180.1.sm.mk, Zpz_sc01451.1.g00020.1.sm.mk, Zpz_sc01770.1.g00100.1.sm.mk, Zpz_sc03543.1.g00010.1.sm.mkhc, Zpz_sc05050.1.g00010.1.am.mk, Zpz_sc01028.1.g00040.1.sm.mk, Zpz_sc02929.1.g00030.1.sm.mk, Zpz_sc00013.1.g00050.1.sm.mkhc, Zpz_sc02580.1.g00080.1.sm.mkhc, Zpz_sc00769.1.g00010.1.am.mk, Zpz_sc00328.1.g00150.1.am.mk, Zpz_sc01738.1.g00040.1.sm.mkhc, Zpz_sc01547.1.g00190.1.am.mk, Zpz_sc00004.1.g01130.1.sm.mkhc, Zpz_sc05354.1.g00010.1.am.mk, Zpz_sc01455.1.g00110.1.sm.mkhc, Zpz_sc00774.1.g00040.1.am.mk,
Zpz_sc00003.1.g00100.1.sm.mkhc, Zpz_sc01373.1.g00210.1.sm.mkhc, Zpz_sc01488.1.g00120.1.sm.mk, Zpz_sc00339.1.g00110.1.sm.mkhc, Zpz_sc00505.1.g00020.1.am.mk, Zpz_sc01937.1.g00020.1.sm.mk, Zpz_sc00268.1.g00280.1.sm.mkhc, Zpz_sc00278.1.g00440.1.am.mkhc, Zpz_sc04066.1.g00020.1.am.mk, Zpz_sc00533.1.g00290.1.am.mk, Zpz_sc00016.1.g01410.1.sm.mk, Zpz_sc02566.1.g00050.1.am.mk, Zpz_sc03735.1.g00040.1.am.mkhc, Zpz_sc03986.1.g00020.1.am.mk, Zpz_sc01948.1.g00050.1.sm.mkhc, Zpz_sc05393.1.g00010.1.sm.mk, Zpz_sc02033.1.g00040.1.am.mkhc, Zpz_sc06272.1.g00010.1.am.mk, Zpz_sc00073.1.g00370.1.sm.mkhc, Zpz_sc04650.1.g00040.1.am.mk, Zpz_sc01880.1.g00020.1.sm.mkhc, Zpz_sc00003.1.g00510.1.sm.mkhc, Zpz_sc00208.1.g00410.1.sm.mk, Zpz_sc01307.1.g00130.1.sm.mk, Zpz_sc01983.1.g00050.1.sm.mk,
Zpz_sc00299.1.g00050.1.am.mk, Zpz_sc00309.1.g00470.1.am.mkhc, Zpz_sc00165.1.g00040.1.sm.mkhc, Zpz_sc01072.1.g00020.1.am.mk, Zpz_sc00274.1.g00110.1.am.mkhc, Zpz_sc00390.1.g00210.1.am.mk, Zpz_sc01697.1.g00150.1.am.mk, Zpz_sc00189.1.g00220.1.sm.mkhc, Zpz_sc01630.1.g00160.1.sm.mkhc, Zpz_sc00013.1.g00390.1.sm.mkhc, Zpz_sc04399.1.g00010.1.sm.mk, Zpz_sc01779.1.g00090.1.am.mkhc, Zpz_sc02043.1.g00040.1.am.mk, Zpz_sc00015.1.g00390.1.sm.mk, Zpz_sc00109.1.g00010.1.sm.mkhc, Zpz_sc00025.1.g00330.1.am.mk, Zpz_sc01194.1.g00010.1.sm.mkhc, Zpz_sc00350.1.g00200.1.am.mk, Zpz_sc01855.1.g00070.1.am.mk, Zpz_sc04822.1.g00020.1.sm.mk, Zpz_sc00171.1.g00520.1.sm.mkhc, Zpz_sc03211.1.g00030.1.am.mk, Zpz_sc04341.1.g00010.1.am.mk, Zpz_sc00836.1.g00140.1.sm.mkhc, Zpz_sc01558.1.g00050.1.am.mk,
Zpz_sc01056.1.g00170.1.am.mk, Zpz_sc00670.1.g00130.1.sm.mkhc, Zpz_sc00140.1.g00380.1.am.mkhc, Zpz_sc00121.1.g00330.1.am.mk, Zpz_sc01746.1.g00050.1.am.mk, Zpz_sc00019.1.g00490.1.sm.mk, Zpz_sc01111.1.g00050.1.am.mkhc, Zpz_sc02213.1.g00040.1.sm.mk, Zpz_sc00206.1.g00470.1.sm.mkhc, Zpz_sc00951.1.g00020.1.am.mkhc, Zpz_sc01003.1.g00290.1.sm.mkhc, Zpz_sc00829.1.g00110.1.sm.mkhc, Zpz_sc00154.1.g00210.1.sm.mkhc, Zpz_sc03001.1.g00050.1.am.mk, Zpz_sc00095.1.g00440.1.sm.mkhc, Zpz_sc00316.1.g00460.1.am.mk, Zpz_sc00002.1.g00840.1.sm.mkhc, Zpz_sc01497.1.g00020.1.es.mkhc, Zpz_sc00760.1.g00170.1.sm.mk, Zpz_sc01667.1.g00060.1.sm.mkhc, Zpz_sc01801.1.g00010.1.sm.mkhc, Zpz_sc04491.1.g00010.1.sm.mk, Zpz_sc04012.1.g00010.1.sm.mkhc, Zpz_sc01434.1.g00050.1.am.mk, Zpz_sc00015.1.g00280.1.am.mkhc,
Zpz_sc00090.1.g00460.1.sm.mkhc, Zpz_sc00062.1.g00620.1.sm.mk, Zpz_sc04860.1.g00030.1.sm.mk, Zpz_sc00035.1.g00020.1.am.mk, Zpz_sc01055.1.g00200.1.sm.mkhc, Zpz_sc04567.1.g00020.1.am.mk, Zpz_sc01631.1.g00120.1.am.mk, Zpz_sc00104.1.g00290.1.sm.mkhc, Zpz_sc00010.1.g00330.1.am.mk, Zpz_sc00274.1.g00010.1.am.mk, Zpz_sc00978.1.g00150.1.sm.mk, Zpz_sc00201.1.g00260.1.am.mk, Zpz_sc01202.1.g00220.1.am.mk, Zpz_sc00322.1.g00570.1.sm.mkhc, Zpz_sc00122.1.g00200.1.sm.mkhc, Zpz_sc00418.1.g00150.1.sm.mkhc, Zpz_sc00541.1.g00100.1.sm.mkhc, Zpz_sc00224.1.g00080.1.am.mk, Zpz_sc00915.1.g00150.1.sm.mk, Zpz_sc00086.1.g00530.1.sm.mkhc, Zpz_sc00208.1.g00160.1.am.mk, Zpz_sc00528.1.g00020.1.am.mk, Zpz_sc03995.1.g00050.1.sm.mk, Zpz_sc02139.1.g00010.1.am.mk, Zpz_sc01508.1.g00040.1.am.mk,
Zpz_sc01181.1.g00070.1.am.mk, Zpz_sc00452.1.g00130.1.sm.mkhc, Zpz_sc01239.1.g00010.1.sm.mk, Zpz_sc00890.1.g00150.1.am.mkhc, Zpz_sc00011.1.g00540.1.am.mk, Zpz_sc02863.1.g00030.1.sm.mkhc, Zpz_sc00411.1.g00190.1.am.mk, Zpz_sc00063.1.g00420.1.am.mk, Zpz_sc00229.1.g00080.1.sm.mk, Zpz_sc00251.1.g00100.1.am.mk, Zpz_sc01304.1.g00010.1.am.mk, Zpz_sc00196.1.g00360.1.sm.mk, Zpz_sc02215.1.g00060.1.sm.mk, Zpz_sc00337.1.g00050.1.sm.mk, Zpz_sc01822.1.g00070.1.sm.mk, Zpz_sc00555.1.g00160.1.am.mk, Zpz_sc01324.1.g00170.1.sm.mkhc, Zpz_sc02360.1.g00040.1.am.mk, Zpz_sc00432.1.g00010.1.am.mk, Zpz_sc01902.1.g00110.1.am.mk, Zpz_sc00452.1.g00180.1.sm.mkhc, Zpz_sc01712.1.g00080.1.sm.mkhc, Zpz_sc01056.1.g00110.1.sm.mkhc, Zpz_sc00524.1.g00050.1.sm.mkhc, Zpz_sc02891.1.g00040.1.am.mk,
Zpz_sc00504.1.g00080.1.am.mk, Zpz_sc00029.1.g00210.1.am.mkhc, Zpz_sc00281.1.g00140.1.am.mk, Zpz_sc00130.1.g00240.1.am.mk, Zpz_sc02788.1.g00060.1.am.mk, Zpz_sc01201.1.g00140.1.sm.mk, Zpz_sc00661.1.g00210.1.sm.mk, Zpz_sc01396.1.g00140.1.am.mkhc, Zpz_sc00095.1.g00640.1.sm.mkhc, Zpz_sc01680.1.g00190.1.am.mk, Zpz_sc00444.1.g00150.1.am.mk, Zpz_sc00996.1.g00130.1.sm.mk, Zpz_sc05581.1.g00010.1.am.mk, Zpz_sc04246.1.g00020.1.sm.mkhc, Zpz_sc00121.1.g00410.1.sm.mkhc, Zpz_sc03272.1.g00030.1.am.mk, Zpz_sc02482.1.g00050.1.sm.mkhc, Zpz_sc02056.1.g00050.1.sm.mk, Zpz_sc03148.1.g00030.1.sm.mkhc, Zpz_sc01211.1.g00080.1.sm.mkhc, Zpz_sc02719.1.g00010.1.am.mk, Zpz_sc01829.1.g00070.1.sm.mkhc, Zpz_sc00149.1.g00240.1.sm.mkhc, Zpz_sc00539.1.g00090.1.sm.mkhc, Zpz_sc02372.1.g00060.1.sm.mk,
Zpz_sc00419.1.g00210.1.sm.mk, Zpz_sc01625.1.g00110.1.sm.mkhc, Zpz_sc02100.1.g00080.1.sm.mk, Zpz_sc01110.1.g00100.1.am.mkhc, Zpz_sc01682.1.g00080.1.sm.mk, Zpz_sc01406.1.g00030.1.sm.mk, Zpz_sc03310.1.g00050.1.sm.mkhc, Zpz_sc04388.1.g00020.1.sm.mk, Zpz_sc02806.1.g00070.1.am.mk, Zpz_sc06804.1.g00010.1.am.mk, Zpz_sc00001.1.g01160.1.sm.mkhc, Zpz_sc01658.1.g00120.1.sm.mkhc, Zpz_sc00206.1.g00430.1.sm.mk, Zpz_sc01430.1.g00150.1.sm.mkhc, Zpz_sc01483.1.g00100.1.sm.mk, Zpz_sc00276.1.g00280.1.am.mk, Zpz_sc02197.1.g00080.1.sm.mk, Zpz_sc02492.1.g00060.1.sm.mkhc, Zpz_sc00490.1.g00100.1.sm.mk, Zpz_sc01328.1.g00060.1.sm.mk, Zpz_sc01085.1.g00180.1.sm.mkhc, Zpz_sc00183.1.g00180.1.sm.mkhc, Zpz_sc00161.1.g00220.1.sm.mkhc, Zpz_sc02495.1.g00070.1.sm.mk, Zpz_sc06375.1.g00010.1.am.mk,
Zpz_sc03500.1.g00010.1.sm.mk, Zpz_sc00120.1.g00390.1.sm.mkhc, Zpz_sc00160.1.g00400.1.sm.mk, Zpz_sc01201.1.g00030.1.sm.mkhc, Zpz_sc02102.1.g00100.1.sm.mkhc, Zpz_sc00048.1.g00220.1.am.mk, Zpz_sc00017.1.g00340.1.am.mkhc, Zpz_sc00277.1.g00100.1.sm.mkhc, Zpz_sc00418.1.g00180.1.sm.mk, Zpz_sc00774.1.g00240.1.sm.mkhc, Zpz_sc01313.1.g00110.1.am.mk, Zpz_sc02070.1.g00040.1.am.mk, Zpz_sc04318.1.g00010.1.sm.mk, Zpz_sc04844.1.g00020.1.am.mk, Zpz_sc02262.1.g00020.1.sm.mkhc, Zpz_sc05660.1.g00010.1.am.mk, Zpz_sc04331.1.g00020.1.sm.mkhc, Zpz_sc02343.1.g00050.1.am.mk, Zpz_sc00426.1.g00110.1.am.mkhc, Zpz_sc05634.1.g00010.1.am.mkhc, Zpz_sc00754.1.g00030.1.am.mk, Zpz_sc01771.1.g00050.1.sm.mkhc, Zpz_sc01696.1.g00150.1.sm.mk, Zpz_sc00524.1.g00220.1.am.mk, Zpz_sc02225.1.g00020.1.am.mk,
Zpz_sc01039.1.g00170.1.sm.mk, Zpz_sc01124.1.g00120.1.sm.mkhc, Zpz_sc00362.1.g00240.1.sm.mkhc, Zpz_sc00831.1.g00060.1.sm.mkhc, Zpz_sc00182.1.g00110.1.sm.mk, Zpz_sc00134.1.g00340.1.am.mk, Zpz_sc01694.1.g00060.1.sm.mkhc, Zpz_sc00443.1.g00350.1.am.mk, Zpz_sc01740.1.g00080.1.am.mk, Zpz_sc02268.1.g00130.1.sm.mk, Zpz_sc00506.1.g00090.1.am.mk, Zpz_sc03269.1.g00040.1.am.mk, Zpz_sc00522.1.g00030.1.sm.mkhc, Zpz_sc00998.1.g00090.1.sm.mkhc, Zpz_sc03818.1.g00010.1.am.mk, Zpz_sc00020.1.g00040.1.sm.mkhc, Zpz_sc02428.1.g00030.1.am.mk, Zpz_sc03615.1.g00030.1.sm.mk, Zpz_sc00857.1.g00140.1.am.mk, Zpz_sc00169.1.g00090.1.sm.mkhc, Zpz_sc00008.1.g00770.1.sm.mkhc, Zpz_sc00017.1.g00440.1.am.mkhc, Zpz_sc00080.1.g00210.1.sm.mkhc, Zpz_sc02003.1.g00070.1.am.mkhc, Zpz_sc01528.1.g00070.1.am.mk,
Zpz_sc00155.1.g00570.1.sm.mk, Zpz_sc03952.1.g00010.1.am.mk, Zpz_sc02007.1.g00040.1.sm.mkhc, Zpz_sc00371.1.g00140.1.sm.mkhc, Zpz_sc01781.1.g00030.1.am.mk, Zpz_sc02133.1.g00100.1.sm.mkhc, Zpz_sc01793.1.g00090.1.sm.mkhc, Zpz_sc00465.1.g00200.1.sm.mk, Zpz_sc02161.1.g00080.1.sm.mk, Zpz_sc00057.1.g00120.1.sm.mk, Zpz_sc00107.1.g00060.1.am.mk, Zpz_sc02362.1.g00070.1.am.mk, Zpz_sc01324.1.g00130.1.sm.mk, Zpz_sc00632.1.g00160.1.am.mk, Zpz_sc03089.1.g00030.1.am.mk, Zpz_sc01818.1.g00020.1.am.mk, Zpz_sc02953.1.g00020.1.es.mkhc, Zpz_sc01998.1.g00030.1.sm.mk, Zpz_sc04147.1.g00040.1.sm.mk, Zpz_sc03727.1.g00040.1.am.mk, Zpz_sc00890.1.g00140.1.sm.mkhc, Zpz_sc03413.1.g00020.1.sm.mk, Zpz_sc00124.1.g00310.1.am.mk, Zpz_sc00734.1.g00120.1.sm.mkhc, Zpz_sc02925.1.g00080.1.am.mk,
Zpz_sc09327.1.g00010.1.am.mk, Zpz_sc01039.1.g00210.1.sm.mk, Zpz_sc02326.1.g00070.1.am.mkhc, Zpz_sc00393.1.g00240.1.sm.mk, Zpz_sc02171.1.g00080.1.sm.mk, Zpz_sc00058.1.g00320.1.sm.mkhc, Zpz_sc00016.1.g01480.1.sm.mk, Zpz_sc03411.1.g00030.1.am.mk, Zpz_sc02893.1.g00020.1.sm.mkhc, Zpz_sc00357.1.g00310.1.am.mk, Zpz_sc01800.1.g00020.1.am.mk, Zpz_sc00315.1.g00090.1.am.mk, Zpz_sc00976.1.g00030.1.am.mk, Zpz_sc02181.1.g00110.1.sm.mkhc, Zpz_sc00280.1.g00100.1.am.mk, Zpz_sc01379.1.g00120.1.am.mkhc, Zpz_sc00155.1.g00500.1.am.mk, Zpz_sc00736.1.g00050.1.es.mkhc, Zpz_sc01046.1.g00050.1.am.mk, Zpz_sc00427.1.g00160.1.sm.mkhc, Zpz_sc02848.1.g00030.1.sm.mkhc, Zpz_sc00101.1.g00230.1.sm.mk, Zpz_sc03610.1.g00010.1.am.mk, Zpz_sc00658.1.g00240.1.am.mk, Zpz_sc00016.1.g01130.1.sm.mk,
Zpz_sc00620.1.g00070.1.am.mk, Zpz_sc01894.1.g00140.1.am.mk, Zpz_sc00595.1.g00330.1.sm.mk, Zpz_sc00117.1.g00190.1.am.mk, Zpz_sc00074.1.g00200.1.am.mk, Zpz_sc00348.1.g00120.1.sm.mkhc, Zpz_sc06082.1.g00020.1.am.mk, Zpz_sc00940.1.g00280.1.am.mk, Zpz_sc00869.1.g00080.1.sm.mk, Zpz_sc00294.1.g00200.1.am.mk, Zpz_sc01208.1.g00070.1.sm.mk, Zpz_sc03118.1.g00050.1.sm.mk, Zpz_sc02717.1.g00140.1.sm.mk, Zpz_sc01610.1.g00130.1.sm.mk, Zpz_sc01286.1.g00020.1.am.mk, Zpz_sc01929.1.g00040.1.am.mk, Zpz_sc01210.1.g00150.1.sm.mkhc, Zpz_sc00774.1.g00220.1.sm.mkhc, Zpz_sc00915.1.g00140.1.am.mk, Zpz_sc00109.1.g00420.1.am.mk, Zpz_sc01247.1.g00080.1.sm.mkhc, Zpz_sc00771.1.g00120.1.sm.mk, Zpz_sc03332.1.g00010.1.am.mk, Zpz_sc01068.1.g00060.1.sm.mkhc, Zpz_sc02705.1.g00100.1.am.mk,
Zpz_sc02528.1.g00100.1.sm.mkhc, Zpz_sc00008.1.g00370.1.am.mk, Zpz_sc00543.1.g00280.1.am.mk, Zpz_sc02044.1.g00040.1.am.mk, Zpz_sc02310.1.g00040.1.sm.mk, Zpz_sc00723.1.g00080.1.sm.mk, Zpz_sc04639.1.g00040.1.am.mk, Zpz_sc00686.1.g00260.1.am.mk, Zpz_sc04399.1.g00020.1.sm.mkhc, Zpz_sc02458.1.g00090.1.am.mkhc, Zpz_sc01777.1.g00040.1.am.mk, Zpz_sc04068.1.g00040.1.sm.mkhc, Zpz_sc00373.1.g00290.1.sm.mkhc, Zpz_sc00472.1.g00200.1.sm.mkhc, Zpz_sc02094.1.g00020.1.sm.mkhc, Zpz_sc00859.1.g00060.1.sm.mk, Zpz_sc00209.1.g00230.1.am.mkhc, Zpz_sc00849.1.g00020.1.sm.mkhc, Zpz_sc01160.1.g00210.1.am.mk, Zpz_sc02676.1.g00060.1.am.mkhc, Zpz_sc00978.1.g00100.1.am.mk, Zpz_sc01402.1.g00110.1.sm.mkhc, Zpz_sc01230.1.g00100.1.am.mkhc, Zpz_sc01178.1.g00150.1.sm.mkhc, Zpz_sc00057.1.g00140.1.am.mk,
Zpz_sc00713.1.g00270.1.am.mk, Zpz_sc00311.1.g00430.1.am.mk, Zpz_sc00111.1.g00150.1.am.mk, Zpz_sc00542.1.g00040.1.sm.mkhc, Zpz_sc01348.1.g00080.1.sm.mk, Zpz_sc03662.1.g00030.1.sm.mkhc, Zpz_sc00670.1.g00050.1.sm.mkhc, Zpz_sc02758.1.g00060.1.am.mk, Zpz_sc00635.1.g00260.1.am.mk, Zpz_sc00068.1.g00070.1.sm.mkhc, Zpz_sc00145.1.g00050.1.am.mk, Zpz_sc00812.1.g00180.1.am.mk, Zpz_sc02588.1.g00020.1.sm.mkhc, Zpz_sc01039.1.g00070.1.sm.mkhc, Zpz_sc00298.1.g00200.1.sm.mk, Zpz_sc00018.1.g00800.1.am.mk, Zpz_sc01148.1.g00100.1.am.mkhc, Zpz_sc01160.1.g00230.1.sm.mkhc, Zpz_sc00895.1.g00080.1.sm.mkhc, Zpz_sc02661.1.g00020.1.am.mk, Zpz_sc00001.1.g02600.1.sm.mk, Zpz_sc06999.1.g00020.1.am.mk, Zpz_sc00623.1.g00120.1.es.mkhc, Zpz_sc02730.1.g00090.1.am.mk, Zpz_sc00643.1.g00130.1.am.mk,
Zpz_sc00697.1.g00410.1.sm.mkhc, Zpz_sc00310.1.g00410.1.am.mk, Zpz_sc01201.1.g00100.1.sm.mk, Zpz_sc00796.1.g00170.1.sm.mkhc, Zpz_sc00744.1.g00140.1.sm.mk, Zpz_sc01263.1.g00080.1.am.mk, Zpz_sc02182.1.g00050.1.sm.mkhc, Zpz_sc09543.1.g00010.1.am.mk, Zpz_sc00562.1.g00220.1.sm.mkhc, Zpz_sc03296.1.g00030.1.am.mkhc, Zpz_sc00125.1.g00340.1.sm.mkhc, Zpz_sc00414.1.g00180.1.sm.mkhc, Zpz_sc00017.1.g00090.1.am.mk, Zpz_sc01657.1.g00190.1.am.mk, Zpz_sc03217.1.g00060.1.am.mk, Zpz_sc00086.1.g00460.1.am.mk, Zpz_sc00138.1.g00010.1.am.mk, Zpz_sc02333.1.g00060.1.sm.mkhc, Zpz_sc00005.1.g00060.1.am.mk, Zpz_sc00163.1.g00150.1.sm.mk, Zpz_sc00219.1.g00290.1.sm.mk, Zpz_sc00421.1.g00150.1.sm.mk, Zpz_sc00339.1.g00260.1.sm.mk, Zpz_sc00140.1.g00440.1.sm.mkhc, Zpz_sc01407.1.g00070.1.am.mk,
Zpz_sc03126.1.g00020.1.sm.mk, Zpz_sc00018.1.g00750.1.am.mk, Zpz_sc05228.1.g00020.1.sm.mkhc, Zpz_sc01401.1.g00200.1.sm.mkhc, Zpz_sc00186.1.g00220.1.am.mk, Zpz_sc00835.1.g00270.1.am.mk, Zpz_sc02632.1.g00070.1.sm.mkhc, Zpz_sc00279.1.g00030.1.am.mk, Zpz_sc00293.1.g00180.1.sm.mk, Zpz_sc02567.1.g00080.1.sm.mk, Zpz_sc00118.1.g00100.1.sm.mk, Zpz_sc01087.1.g00210.1.sm.mkhc, Zpz_sc04701.1.g00020.1.am.mk, Zpz_sc00004.1.g00690.1.sm.mk, Zpz_sc00026.1.g00900.1.sm.mkhc, Zpz_sc01559.1.g00180.1.sm.mkhc, Zpz_sc00077.1.g00650.1.sm.mkhc, Zpz_sc03538.1.g00030.1.sm.mk, Zpz_sc01732.1.g00070.1.am.mk, Zpz_sc02391.1.g00100.1.sm.mkhc, Zpz_sc01778.1.g00100.1.sm.mk, Zpz_sc01678.1.g00020.1.am.mk, Zpz_sc00699.1.g00060.1.sm.mk, Zpz_sc01243.1.g00140.1.am.mk, Zpz_sc00098.1.g00170.1.sm.mkhc,
Zpz_sc00010.1.g00150.1.am.mk, Zpz_sc00740.1.g00140.1.sm.mkhc, Zpz_sc00024.1.g00420.1.sm.mk, Zpz_sc02244.1.g00090.1.sm.mk, Zpz_sc02474.1.g00010.1.am.mk, Zpz_sc00261.1.g00020.1.am.mk, Zpz_sc02764.1.g00050.1.sm.mkhc, Zpz_sc00088.1.g00210.1.am.mkhc, Zpz_sc00587.1.g00130.1.sm.mkhc, Zpz_sc00025.1.g00260.1.sm.mkhc, Zpz_sc02183.1.g00060.1.am.mk, Zpz_sc03573.1.g00070.1.sm.mkhc, Zpz_sc00606.1.g00020.1.sm.mkhc, Zpz_sc03885.1.g00040.1.sm.mkhc, Zpz_sc04109.1.g00040.1.am.mk, Zpz_sc00020.1.g01090.1.sm.mk, Zpz_sc01111.1.g00040.1.am.mkhc, Zpz_sc06561.1.g00030.1.am.mk, Zpz_sc05311.1.g00020.1.sm.mk, Zpz_sc00007.1.g01410.1.sm.mk, Zpz_sc00274.1.g00080.1.sm.mkhc, Zpz_sc00518.1.g00010.1.am.mk, Zpz_sc06607.1.g00010.1.am.mkhc, Zpz_sc00919.1.g00010.1.am.mk, Zpz_sc00083.1.g00390.1.am.mk,
Zpz_sc00379.1.g00260.1.am.mk, Zpz_sc01256.1.g00100.1.sm.mkhc, Zpz_sc00157.1.g00280.1.sm.mkhc, Zpz_sc00274.1.g00140.1.sm.mk, Zpz_sc00591.1.g00020.1.sm.mkhc, Zpz_sc00274.1.g00090.1.am.mk, Zpz_sc00791.1.g00060.1.am.mk, Zpz_sc00794.1.g00060.1.sm.mkhc, Zpz_sc00670.1.g00160.1.sm.mk, Zpz_sc00259.1.g00110.1.sm.mkhc, Zpz_sc00095.1.g00730.1.sm.mkhc, Zpz_sc00139.1.g00200.1.am.mk, Zpz_sc00035.1.g00430.1.sm.mkhc, Zpz_sc00322.1.g00040.1.sm.mk, Zpz_sc00028.1.g00010.1.sm.mk, Zpz_sc00279.1.g00330.1.am.mk, Zpz_sc00596.1.g00340.1.am.mkhc, Zpz_sc00389.1.g00180.1.sm.mkhc, Zpz_sc01273.1.g00010.1.am.mk, Zpz_sc00789.1.g00080.1.am.mk, Zpz_sc01950.1.g00040.1.am.mk, Zpz_sc00008.1.g01430.1.sm.mkhc, Zpz_sc02405.1.g00050.1.sm.mkhc, Zpz_sc01229.1.g00120.1.sm.mkhc, Zpz_sc02441.1.g00040.1.am.mk,
Zpz_sc00870.1.g00170.1.am.mk, Zpz_sc01221.1.g00190.1.am.mk, Zpz_sc00349.1.g00110.1.sm.mkhc, Zpz_sc00553.1.g00300.1.sm.mkhc, Zpz_sc02477.1.g00020.1.sm.mkhc, Zpz_sc01881.1.g00020.1.am.mkhc, Zpz_sc00242.1.g00240.1.am.mkhc, Zpz_sc00196.1.g00450.1.sm.mk, Zpz_sc03501.1.g00020.1.am.mk, Zpz_sc00888.1.g00080.1.sm.mk, Zpz_sc00652.1.g00300.1.am.mk, Zpz_sc02356.1.g00020.1.am.mk, Zpz_sc00635.1.g00180.1.am.mkhc, Zpz_sc00010.1.g00430.1.am.mkhc, Zpz_sc00186.1.g00150.1.sm.mkhc, Zpz_sc00259.1.g00260.1.am.mk, Zpz_sc08826.1.g00010.1.am.mk, Zpz_sc00595.1.g00100.1.sm.mk, Zpz_sc00896.1.g00020.1.am.mk, Zpz_sc00198.1.g00140.1.am.mk, Zpz_sc00168.1.g00450.1.am.mk, Zpz_sc00047.1.g00640.1.sm.mkhc, Zpz_sc01414.1.g00030.1.sm.mkhc, Zpz_sc02034.1.g00010.1.am.mkhc, Zpz_sc03249.1.g00080.1.sm.mkhc,
Zpz_sc01081.1.g00100.1.sm.mk, Zpz_sc03634.1.g00040.1.sm.mkhc, Zpz_sc03694.1.g00030.1.sm.mkhc, Zpz_sc00148.1.g00340.1.am.mkhc, Zpz_sc01329.1.g00050.1.sm.mk, Zpz_sc01862.1.g00070.1.sm.mkhc, Zpz_sc00403.1.g00010.1.sm.mkhc, Zpz_sc01775.1.g00100.1.sm.mk, Zpz_sc00192.1.g00360.1.sm.mkhc, Zpz_sc00026.1.g00720.1.am.mk, Zpz_sc03071.1.g00080.1.sm.mk, Zpz_sc00303.1.g00120.1.sm.mkhc, Zpz_sc02937.1.g00060.1.sm.mkhc, Zpz_sc00318.1.g00330.1.am.mkhc, Zpz_sc00578.1.g00200.1.am.mk, Zpz_sc00461.1.g00240.1.am.mk, Zpz_sc00839.1.g00050.1.am.mkhc, Zpz_sc00052.1.g00290.1.am.mk, Zpz_sc00368.1.g00290.1.am.mk, Zpz_sc00056.1.g00270.1.sm.mk, Zpz_sc01202.1.g00120.1.sm.mk, Zpz_sc02206.1.g00070.1.sm.mkhc, Zpz_sc00760.1.g00240.1.sm.mkhc, Zpz_sc00713.1.g00130.1.am.mk, Zpz_sc02228.1.g00040.1.sm.mkhc,
Zpz_sc00113.1.g00710.1.am.mk, Zpz_sc00440.1.g00020.1.sm.mkhc, Zpz_sc01389.1.g00060.1.sm.mk, Zpz_sc02712.1.g00100.1.am.mk, Zpz_sc02823.1.g00010.1.am.mk, Zpz_sc00246.1.g00290.1.am.mk, Zpz_sc02722.1.g00030.1.am.mkhc, Zpz_sc02012.1.g00180.1.sm.mk, Zpz_sc01339.1.g00190.1.am.mk, Zpz_sc02377.1.g00080.1.am.mk, Zpz_sc00965.1.g00040.1.am.mk, Zpz_sc02809.1.g00050.1.sm.mkhc, Zpz_sc02865.1.g00090.1.am.mk, Zpz_sc01131.1.g00050.1.am.mk, Zpz_sc00889.1.g00150.1.sm.mkhc, Zpz_sc00314.1.g00120.1.am.mk, Zpz_sc00539.1.g00350.1.am.mkhc, Zpz_sc03320.1.g00020.1.am.mk, Zpz_sc02047.1.g00030.1.sm.mkhc, Zpz_sc04281.1.g00020.1.sm.mk, Zpz_sc01633.1.g00120.1.am.mk, Zpz_sc00235.1.g00070.1.sm.mk, Zpz_sc00730.1.g00090.1.am.mkhc, Zpz_sc00628.1.g00240.1.sm.mkhc, Zpz_sc01913.1.g00120.1.am.mk,
Zpz_sc00239.1.g00310.1.sm.mk, Zpz_sc00130.1.g00290.1.sm.mk, Zpz_sc00981.1.g00030.1.sm.mkhc, Zpz_sc03231.1.g00030.1.sm.mk, Zpz_sc01822.1.g00080.1.sm.mkhc, Zpz_sc01624.1.g00060.1.am.mk, Zpz_sc00645.1.g00130.1.am.mk, Zpz_sc00745.1.g00260.1.am.mkhc, Zpz_sc02285.1.g00030.1.sm.mkhc, Zpz_sc04215.1.g00010.1.am.mk, Zpz_sc03178.1.g00070.1.am.mkhc, Zpz_sc00095.1.g00480.1.am.mk, Zpz_sc00362.1.g00070.1.sm.mk, Zpz_sc00291.1.g00240.1.sm.mkhc, Zpz_sc01901.1.g00150.1.am.mk, Zpz_sc00817.1.g00230.1.sm.mkhc, Zpz_sc00067.1.g00230.1.am.mk, Zpz_sc03801.1.g00030.1.am.mk, Zpz_sc00083.1.g00250.1.sm.mkhc, Zpz_sc00174.1.g00450.1.sm.mkhc, Zpz_sc00171.1.g00130.1.sm.mk, Zpz_sc00462.1.g00100.1.sm.mkhc, Zpz_sc00557.1.g00040.1.sm.mk, Zpz_sc02330.1.g00080.1.am.mkhc, Zpz_sc00296.1.g00180.1.am.mk,
Zpz_sc01107.1.g00210.1.sm.mk, Zpz_sc01202.1.g00140.1.am.mkhc, Zpz_sc00426.1.g00300.1.am.mkhc, Zpz_sc01308.1.g00110.1.sm.mkhc, Zpz_sc00002.1.g00430.1.am.mk, Zpz_sc03591.1.g00050.1.am.mk, Zpz_sc00719.1.g00030.1.sm.mk, Zpz_sc04200.1.g00020.1.am.mk, Zpz_sc00318.1.g00280.1.sm.mkhc, Zpz_sc00743.1.g00040.1.am.mk, Zpz_sc00142.1.g00030.1.am.mk, Zpz_sc00171.1.g00360.1.sm.mkhc, Zpz_sc03049.1.g00020.1.sm.mkhc, Zpz_sc04560.1.g00040.1.am.mk, Zpz_sc00619.1.g00080.1.am.mk, Zpz_sc03942.1.g00030.1.am.mkhc, Zpz_sc00697.1.g00020.1.sm.mk, Zpz_sc03590.1.g00070.1.sm.mkhc, Zpz_sc01838.1.g00150.1.sm.mk, Zpz_sc00579.1.g00130.1.sm.mkhc, Zpz_sc01380.1.g00060.1.am.mk, Zpz_sc02257.1.g00080.1.sm.mkhc, Zpz_sc05640.1.g00030.1.sm.mk, Zpz_sc01745.1.g00130.1.sm.mk, Zpz_sc00782.1.g00050.1.sm.mk,
Zpz_sc00444.1.g00080.1.am.mk, Zpz_sc00111.1.g00320.1.am.mk, Zpz_sc02028.1.g00080.1.am.mkhc, Zpz_sc02404.1.g00030.1.sm.mk, Zpz_sc05476.1.g00010.1.sm.mk, Zpz_sc00569.1.g00090.1.am.mk, Zpz_sc00124.1.g00020.1.sm.mkhc, Zpz_sc00401.1.g00150.1.sm.mkhc, Zpz_sc03402.1.g00030.1.sm.mkhc, Zpz_sc02346.1.g00010.1.am.mk, Zpz_sc01562.1.g00080.1.am.mk, Zpz_sc06021.1.g00010.1.am.mk, Zpz_sc00992.1.g00030.1.am.mkhc, Zpz_sc00036.1.g00630.1.sm.mk, Zpz_sc02719.1.g00030.1.sm.mk, Zpz_sc00529.1.g00420.1.sm.mk, Zpz_sc00635.1.g00050.1.am.mk, Zpz_sc03946.1.g00060.1.sm.mkhc, Zpz_sc00961.1.g00090.1.am.mk, Zpz_sc02495.1.g00030.1.sm.mkhc, Zpz_sc01045.1.g00140.1.am.mk, Zpz_sc00482.1.g00040.1.sm.mkhc, Zpz_sc01939.1.g00020.1.am.mk, Zpz_sc01795.1.g00050.1.am.mk, Zpz_sc01168.1.g00010.1.sm.mk,
Zpz_sc00714.1.g00190.1.am.mkhc, Zpz_sc00733.1.g00180.1.sm.mkhc, Zpz_sc00551.1.g00110.1.sm.mk, Zpz_sc00158.1.g00620.1.sm.mkhc, Zpz_sc01098.1.g00190.1.am.mk, Zpz_sc00441.1.g00060.1.sm.mkhc, Zpz_sc04246.1.g00040.1.sm.mkhc, Zpz_sc03766.1.g00010.1.sm.mk, Zpz_sc00365.1.g00330.1.am.mk, Zpz_sc02931.1.g00030.1.sm.mk, Zpz_sc00363.1.g00320.1.am.mk, Zpz_sc00384.1.g00200.1.sm.mkhc, Zpz_sc01032.1.g00020.1.am.mk, Zpz_sc05297.1.g00020.1.am.mk, Zpz_sc00168.1.g00690.1.sm.mkhc, Zpz_sc01808.1.g00100.1.sm.mkhc, Zpz_sc00403.1.g00030.1.sm.mk, Zpz_sc05263.1.g00020.1.am.mk, Zpz_sc03710.1.g00010.1.am.mk, Zpz_sc01317.1.g00120.1.sm.mkhc, Zpz_sc00001.1.g01830.1.sm.mkhc, Zpz_sc00174.1.g00180.1.am.mk, Zpz_sc01210.1.g00030.1.am.mkhc, Zpz_sc04403.1.g00030.1.am.mk, Zpz_sc00476.1.g00230.1.sm.mkhc,
Zpz_sc00119.1.g00330.1.am.mk, Zpz_sc06445.1.g00010.1.am.mk, Zpz_sc01790.1.g00050.1.sm.mkhc, Zpz_sc00339.1.g00290.1.am.mk, Zpz_sc00341.1.g00140.1.am.mkhc, Zpz_sc00018.1.g00120.1.am.mk, Zpz_sc00001.1.g02690.1.sm.mk, Zpz_sc01202.1.g00150.1.am.mk, Zpz_sc02913.1.g00050.1.sm.mkhc, Zpz_sc02232.1.g00080.1.am.mk, Zpz_sc01884.1.g00090.1.sm.mkhc, Zpz_sc01379.1.g00130.1.am.mk, Zpz_sc00181.1.g00030.1.sm.mkhc, Zpz_sc01703.1.g00120.1.sm.mk, Zpz_sc02553.1.g00050.1.sm.mk, Zpz_sc04300.1.g00010.1.am.mk, Zpz_sc00446.1.g00040.1.am.mk, Zpz_sc00477.1.g00170.1.am.mk, Zpz_sc00217.1.g00070.1.sm.mk, Zpz_sc00543.1.g00130.1.am.mk, Zpz_sc01074.1.g00120.1.am.mk, Zpz_sc00143.1.g00190.1.sm.mk, Zpz_sc00208.1.g00140.1.sm.mk, Zpz_sc00169.1.g00130.1.am.mk, Zpz_sc02796.1.g00120.1.sm.mk,
Zpz_sc01694.1.g00120.1.am.mk, Zpz_sc00292.1.g00070.1.am.mkhc, Zpz_sc00003.1.g00140.1.am.mk, Zpz_sc00481.1.g00280.1.sm.mk, Zpz_sc00143.1.g00550.1.sm.mk, Zpz_sc03711.1.g00070.1.sm.mkhc, Zpz_sc04136.1.g00070.1.sm.mkhc, Zpz_sc00339.1.g00300.1.am.mk, Zpz_sc00765.1.g00110.1.sm.mk, Zpz_sc01930.1.g00050.1.sm.mk, Zpz_sc01074.1.g00050.1.sm.mk, Zpz_sc00992.1.g00060.1.sm.mkhc, Zpz_sc00544.1.g00060.1.sm.mkhc, Zpz_sc03824.1.g00060.1.am.mkhc, Zpz_sc01930.1.g00120.1.am.mk, Zpz_sc01230.1.g00210.1.am.mk, Zpz_sc00596.1.g00280.1.sm.mk, Zpz_sc05012.1.g00020.1.am.mk, Zpz_sc01555.1.g00020.1.am.mk, Zpz_sc01700.1.g00100.1.am.mk, Zpz_sc02462.1.g00050.1.am.mk, Zpz_sc02864.1.g00080.1.am.mkhc, Zpz_sc00039.1.g00950.1.am.mkhc, Zpz_sc01052.1.g00060.1.am.mk, Zpz_sc00274.1.g00130.1.sm.mkhc,
Zpz_sc00031.1.g00380.1.sm.mkhc, Zpz_sc01622.1.g00060.1.am.mk, Zpz_sc01588.1.g00050.1.sm.mk, Zpz_sc00192.1.g00040.1.am.mk, Zpz_sc01370.1.g00090.1.sm.mkhc, Zpz_sc00727.1.g00100.1.sm.mk, Zpz_sc00097.1.g00590.1.sm.mkhc, Zpz_sc11760.1.g00010.1.am.mk, Zpz_sc00951.1.g00190.1.am.mk, Zpz_sc00124.1.g00750.1.am.mkhc, Zpz_sc05156.1.g00010.1.sm.mk, Zpz_sc00053.1.g00360.1.sm.mkhc, Zpz_sc02913.1.g00040.1.sm.mk, Zpz_sc01843.1.g00100.1.am.mk, Zpz_sc00725.1.g00260.1.am.mk, Zpz_sc00080.1.g00310.1.sm.mk, Zpz_sc00511.1.g00090.1.sm.mk, Zpz_sc02571.1.g00010.1.sm.mkhc, Zpz_sc01264.1.g00210.1.am.mk, Zpz_sc00179.1.g00090.1.am.mk, Zpz_sc00058.1.g00190.1.sm.mkhc, Zpz_sc00046.1.g00340.1.am.mk, Zpz_sc04278.1.g00010.1.sm.mkhc, Zpz_sc00096.1.g00480.1.am.mk, Zpz_sc01314.1.g00130.1.sm.mk,
Zpz_sc05207.1.g00020.1.am.mk, Zpz_sc00605.1.g00150.1.am.mk, Zpz_sc00337.1.g00210.1.am.mk, Zpz_sc03013.1.g00050.1.am.mk, Zpz_sc00086.1.g00060.1.am.mk, Zpz_sc00360.1.g00130.1.am.mk, Zpz_sc01602.1.g00040.1.sm.mkhc, Zpz_sc00002.1.g00740.1.am.mk, Zpz_sc01710.1.g00110.1.sm.mkhc, Zpz_sc02840.1.g00030.1.am.mk, Zpz_sc00476.1.g00020.1.am.mk, Zpz_sc00948.1.g00050.1.sm.mkhc, Zpz_sc01122.1.g00200.1.sm.mk, Zpz_sc00058.1.g00080.1.sm.mkhc, Zpz_sc00137.1.g00340.1.sm.mk, Zpz_sc00200.1.g00440.1.sm.mkhc, Zpz_sc02023.1.g00070.1.sm.mkhc, Zpz_sc01681.1.g00120.1.sm.mkhc, Zpz_sc05391.1.g00010.1.am.mk, Zpz_sc03660.1.g00040.1.sm.mk, Zpz_sc01129.1.g00140.1.am.mk, Zpz_sc00793.1.g00170.1.sm.mkhc, Zpz_sc00490.1.g00140.1.am.mk, Zpz_sc03343.1.g00050.1.sm.mk, Zpz_sc01128.1.g00240.1.am.mk
